Protein lipoylation via exogenous pathway in Penicilliopsis zonata CBS 506.65

Class: Protein modification. Proteins placed by automatic annotation (unreviewed entries).

Other members. Genes: ASPZODRAFT_130982 (A0A1L9SJW2)
